Phosphatidylethanolamine biosynthesis in Psychrobacter aquaticus CMS 56

Class: Phospholipid metabolism. Proteins placed by automatic annotation (unreviewed entries).

Sub-pathway: phosphatidylethanolamine from CDP-diacylglycerol
Step 2 of 2: phosphatidylserine decarboxylase (EC 4.1.1.65). Genes: psd (M917_1557, U4T350)
  a 1,2-diacyl-sn-glycero-3-phospho-L-serine + H(+) = a 1,2-diacyl-sn-glycero-3-phosphoethanolamine + CO2 [RHEA:20828]
